Bacterial chemotaxis - Nocardioides seonyuensis
KEGG pathway nsn02030
Organism: Nocardioides seonyuensis (Prokaryotes > Bacteria > Actinomycetota > Nocardioides)
The steps and any description are KEGG's general ones. This genome's genes are matched to them by orthology.
Only part of this genome's gene assignments is listed here.
Class: Cellular Processes > Cell motility

Chemotaxis is the process by which cells sense chemical gradients in their environment and then move towards more favorable conditions. In chemotaxis, events at the receptors control autophosphorylation of the CheA histidine kinase, and the phosphohistidine is the substrate for the response regulator CheY, which catalyzes the transfer of the phosphoryl group to a conserved aspartate. The resulting CheY-P can interact with the switch mechanism in the motor. This interaction causes a change in behavior, such as in direction or speed of rotation of flagella.

## Interactions and regulation (reference wiring, genes placed by orthology)
EXE58_11220 [cheA] activates EXE58_11240 [cheB] by phosphorylation.
The complex of fliN + fliG acts indirectly on the complex of EXE58_07065 [motA] + EXE58_07060 [motB].
D-Ribose activates EXE58_02840 [rbsB].

## Genes
EXE58_11245: protein-glutamate O-methyltransferase CheR [K00575; EC 2.1.1.80]
fliG (EXE58_07110): flagellar motor switch protein FliG [K02410]
fliN (EXE58_07045): flagellar motor switch protein FliN [K02417]
EXE58_07065: motility protein A [K02556]
EXE58_07060: flagellar motor protein MotB [K02557]
EXE58_11220: chemotaxis protein CheA [K03407; EC 2.7.13.3]
EXE58_11240: chemotaxis response regulator protein-glutamate methylesterase [K03412; EC 3.1.1.61, 3.5.1.44]
EXE58_02840: ABC transporter substrate-binding protein [K10439]
